Tricarboxylic acid cycle in Neokomagataea tanensis

Class: Carbohydrate metabolism. Proteins placed by automatic annotation (unreviewed entries).

Sub-pathway: (S)-malate from fumarate
Step 1 of 1: fumarate hydratase (EC 4.2.1.2). Genes: fumC (D5366_02700, A0A4Y6V2U0)
  (S)-malate = fumarate + H2O [RHEA:12460]

Sub-pathway: oxaloacetate from (S)-malate (quinone route)
Step 1 of 1: malate dehydrogenase (quinone) (EC 1.1.5.4). Genes: mqo (D5366_08780, A0A4Y6V9X7)
  (S)-malate + a quinone = a quinol + oxaloacetate [RHEA:46012]

Sub-pathway: isocitrate from oxaloacetate
Step 1 of 2: citrate synthase (unknown stereospecificity) (EC 2.3.3.16); citrate (Si)-synthase (EC 2.3.3.1). Genes: D5366_02425 (A0A4Y6V2U3)
  oxaloacetate + acetyl-CoA + H2O = citrate + CoA + H(+) [RHEA:16845]
Step 2 of 2: aconitate hydratase (EC 4.2.1.3); 2-methylisocitrate dehydratase (EC 4.2.1.99). Genes: acnA (D5366_04765, A0A4Y6V7J1)
  citrate = D-threo-isocitrate [RHEA:10336]
  (2S,3R)-3-hydroxybutane-1,2,3-tricarboxylate = 2-methyl-cis-aconitate + H2O [RHEA:17941]
